Gut microbiome atlas model msp_1853: Riboflavin metabolism
Organism: unclassified Elusimicrobia (metagenomic species pangenome msp_1853)
3 reactions.
The model file names no subsystems; reactions are grouped by the subsystem or pathway that their identifiers have in BiGG, VMH, KEGG or MetaCyc, so a group may be only a fragment of its pathway.

reaction | equation | compartment | EC | gene rule | PMID
rxn00392: ATP:riboflavin 5'-phosphotransferase | ATP + Riboflavin -> ADP + FMN | cytosol | 2.7.1.26 | - | -
rxn00122: ATP:FMN adenylyltransferase | ATP + FMN -> PPi + FAD | cytosol | 2.7.7.2 | - | -
rxn05039: pyrimidine phosphatase | H2O + 5-Amino-6--5-phosphoribitylaminouracil -> Phosphate + H+ + 4--1-D-Ribitylamino-5-aminouracil | cytosol | 3.1.3.- | - | -